Ligases: forming carbon-oxygen bonds (EC 6.1) in the metabolic network rhea_SHIDS of Shigella dysenteriae serotype 1 (strain Sd197)

- tyrosine--tRNA ligase: tRNA(Tyr) + ATP + L-tyrosine <=> diphosphate + AMP + L-Tyrosyl-tRNA(Tyr) [generic compartment 1]. Genes: SDY_1860. EC 6.1.1.1
- valine--tRNA ligase: tRNA(Val) + L-valine + ATP <=> diphosphate + AMP + L-Valyl-tRNA(Val) [generic compartment 1]. Genes: SDY_4282. EC 6.1.1.9
- isoleucine--tRNA ligase: tRNA(Ile) + L-isoleucine + ATP <=> diphosphate + AMP + L-Isoleucyl-tRNA(Ile) [generic compartment 1]. Genes: SDY_0048. EC 6.1.1.5
- asparagine--tRNA ligase: tRNA(Asn) + L-asparagine + ATP <=> diphosphate + AMP + L-Asparaginyl-tRNA(Asn) [generic compartment 1]. Genes: SDY_2327. EC 6.1.1.22
- leucine--tRNA ligase: tRNA(Leu) + L-leucine + ATP <=> diphosphate + AMP + L-Leucyl-tRNA(Leu) [generic compartment 1]. Genes: SDY_0564. EC 6.1.1.4
- serine--tRNA ligase: tRNA(Ser) + ATP + L-serine <=> L-seryl-tRNA(Ser) + diphosphate + AMP [generic compartment 1]. Genes: SDY_2368. EC 6.1.1.11
- alanine--tRNA ligase: tRNA(Ala) + L-alanine + ATP <=> diphosphate + AMP + L-Alanyl-tRNA(Ala) [generic compartment 1]. Genes: SDY_2893. EC 6.1.1.7
- methionine--tRNA ligase: tRNA(Met) + ATP + L-methionine <=> diphosphate + AMP + L-Methionyl-tRNA (Met) [generic compartment 1]. Genes: SDY_2181. EC 6.1.1.10
- proline--tRNA ligase: tRNA(Pro) + L-proline + ATP <=> diphosphate + AMP + L-Prolyl-tRNA(Pro) [generic compartment 1]. Genes: SDY_0213. EC 6.1.1.15
- glycine--tRNA ligase: tRNA(Gly) + ATP + glycine <=> diphosphate + AMP + Glycyl-tRNA(Gly) [generic compartment 1]. Genes: SDY_4344 or SDY_4345. EC 6.1.1.14
- histidine--tRNA ligase: tRNA(His) + L-histidine + ATP <=> diphosphate + AMP + L-Histidyl-tRNA(His) [generic compartment 1]. Genes: SDY_2710. EC 6.1.1.21
- cysteine--tRNA ligase: tRNA(Cys) + ATP + L-cysteine <=> diphosphate + AMP + L-Cysteinyl-tRNA(Cys) [generic compartment 1]. Genes: SDY_0278. EC 6.1.1.16
- phenylalanine--tRNA ligase: tRNA(Phe) + ATP + L-phenylalanine <=> diphosphate + AMP + L-Phenylalanyl-tRNA(Phe) [generic compartment 1]. Genes: SDY_1809 or SDY_1808. EC 6.1.1.20
- aspartate--tRNA ligase: tRNA(Asp) + L-aspartate + ATP <=> diphosphate + AMP + L-Aspartyl-tRNA(Asp) [generic compartment 1]. Genes: SDY_1153. EC 6.1.1.12
- glutamine--tRNA ligase: tRNA(Gln) + ATP + L-glutamine <=> diphosphate + AMP + L-Glutaminyl-tRNA(Gln) [generic compartment 1]. Genes: SDY_0614. EC 6.1.1.18
- arginine--tRNA ligase: tRNA(Arg) + ATP + L-arginine <=> diphosphate + AMP + L-Arginyl-tRNA(Arg) [generic compartment 1]. Genes: SDY_1180. EC 6.1.1.19
- lysine--tRNA ligase: L-lysyl-tRNA(Lys) + diphosphate + AMP <=> tRNA(Lys) + L-lysine + ATP [generic compartment 1]. Genes: SDY_3192. EC 6.1.1.6
- glutamate--tRNA ligase: tRNA(Glu) + ATP + L-glutamate <=> diphosphate + AMP + L-Glutamyl-tRNA(Glu) [generic compartment 1]. Genes: SDY_2600. EC 6.1.1.17
- threonine--tRNA ligase: tRNA(Thr) + ATP + L-threonine <=> diphosphate + AMP + L-Threonyl-tRNA(Thr) [generic compartment 1]. Genes: SDY_1814. EC 6.1.1.3
- serine--tRNA ligase: tRNA(Sec) + ATP + L-serine <=> L-seryl-tRNA(Sec) + diphosphate + AMP [generic compartment 1]. Genes: SDY_2368. EC 6.1.1.11
